Cyanoamino acid metabolism - Streptococcus chenjunshii
KEGG pathway schj00460
Organism: Streptococcus chenjunshii (Prokaryotes > Bacteria > Bacilli > Streptococcus)
Derived from the reference map by orthology, which does not show that the pathway is active here.
Only part of this genome's gene assignments is listed here.
Class: Metabolism > Metabolism of other amino acids

[Reactions]
L-Aspartate => L-Asparagine. ATP + L-Aspartate + Ammonia <=> AMP + Diphosphate + L-Asparagine (R00483, EC 6.3.1.1). Catalysed by aspartate--ammonia ligase: DDV21_003325.
